Protein homeostasis > ubiquitin-proteasome system > ubiquitin-fold protein conjugation > Cullin-based ubiquitylation complexes > CUL4-DDB1 E3 ubiquitin ligase complexes > COP10-DET1 module > E2 conjugating enzyme variant component COP10
Physcomitrium patens, MapMan bin assignment (MapMan store resource 542)

Identifier: 19.2.2.8.3.3.1
Parent bin: Protein homeostasis > ubiquitin-proteasome system > ubiquitin-fold protein conjugation > Cullin-based ubiquitylation complexes > CUL4-DDB1 E3 ubiquitin ligase complexes > COP10-DET1 module

Genes assigned to this bin (2):
- pp3c23_500v3.1
- pp3c24_130v3.1
